Cell cycle organisation > cell cycle control > regulation > MuvB/DREAM regulatory complexes > component LIN52-like
Secale cereale, MapMan bin assignment (PLAZA 5.0)

Identifier: 13.1.2.1.2
Parent bin: Cell cycle organisation > cell cycle control > regulation > MuvB/DREAM regulatory complexes

Genes assigned to this bin (2):
- GWHGASIY042080
- GWHGASIY027774
